EMBL GEMs Desulfobacterium autotrophicum HRM2: Lipids
Organism: Desulfobacterium autotrophicum HRM2
6 reactions and 4 genes.
The model file names no subsystems; reactions are grouped by the subsystem or pathway that their identifiers have in BiGG, VMH, KEGG or MetaCyc, so a group may be only a fragment of its pathway.

- Acetyl-CoA + Decanoyl CoA <=> 3-Oxododecanoyl-CoA + CoA in the cytosol. Acetyl CoA C acyltransferase  decanoyl CoA (EC 2.3.1.16), encoded by WP_015906597.1.
- Acetyl-CoA + Dodecanoyl CoA n C120CoA <=> 3-Oxotetradecanoyl-CoA + CoA in the cytosol. Acetyl CoA C acyltransferase  dodecanoyl CoA, encoded by WP_015906597.1.
- O2 + 2 2-Methylbutanoyl-CoA => 2 H2O + 2 Trans-2-Methylbut-2-enoyl-CoA in the cytosol. Acyl CoA dehydrogenase  2 methylbutnoyl CoA (EC 1.3.99.2), encoded by WP_015902902.1.
- NAD+ + Decanoyl CoA <=> Trans-Dec-2-enoyl-CoA + H+ + NADH in the cytosol. Acyl CoA dehydrogenase  decanoyl CoA (EC 1.1.1, 1.3.99.3), encoded by WP_015902974.1.
- NAD+ + Dodecanoyl CoA n C120CoA <=> H+ + NADH + Trans Dodec 2 enoyl CoA in the cytosol. Acyl CoA dehydrogenase  dodecanoyl CoA, encoded by WP_015902974.1.
- NAD+ + 3-Hydroxy-2-methylpropanoate => H+ + NADH + S Methylmalonate semialdehyde in the cytosol. 3 hydroxyacyl CoA dehydrogenase, encoded by WP_015906596.1.